Pyrimidine salvage in Paenibacillus polymyxa SC2

Genome GCF_000164985.3 (Bacilli); 10 of 11 orthologous groups present.

- Cdd, Cytidine deaminase (COG0295; EC 3.5.4.5): PPSC2_RS50570 (WP_013373176.1, 131 aa)
  (1) cytidine + H2O + H(+) = uridine + NH4(+). (2) 2'-deoxycytidine + H2O + H(+) = 2'-deoxyuridine + NH4(+)
- SsnA, Cytosine deaminase (COG0402; EC 3.5.4.1): PPSC2_RS43130 (WP_013371637.1, 433 aa)
  cytosine + H2O + H(+) = uracil + NH4(+)
- Upp, Uracil phosphoribosyltransferase (COG0035; EC 2.4.2.9): PPSC2_RS52010 (WP_013312332.1, 209 aa)
  UMP + diphosphate = 5-phospho-alpha-D-ribose 1-diphosphate + uracil
- PyrR, Uracil phosphoribosyltransferase (COG2065; EC 2.4.2.9): PPSC2_RS45215 (WP_013372067.1, 186 aa)
  UMP + diphosphate = 5-phospho-alpha-D-ribose 1-diphosphate + uracil
- Udk, Uridine kinase (COG0572; EC 2.7.1.48): PPSC2_RS30175 (WP_013368919.1, 211 aa)
  (1) uridine + ATP = UMP + ADP + H(+). (2) cytidine + ATP = CMP + ADP + H(+)
- DeoA, Thymidine phosphorylase (COG0213; EC 2.4.2.4): PPSC2_RS50550 (WP_013373172.1, 433 aa)
  thymidine + phosphate = 2-deoxy-alpha-D-ribose 1-phosphate + thymine
- NrdB, Ribonucleotide reductase beta subunit (COG0208; EC 1.17.4.1): PPSC2_RS31425 (WP_013369135.1, 343 aa), PPSC2_RS38030 (WP_013370558.1, 321 aa), PPSC2_RS56375 (WP_013385899.1, 342 aa)
  a 2'-deoxyribonucleoside 5'-diphosphate + [thioredoxin]-disulfide + H2O = a ribonucleoside 5'-diphosphate + [thioredoxin]-dithiol
- NrdA, Ribonucleotide reductase alpha subunit (COG0209; EC 1.17.4.1): PPSC2_RS31430 (WP_014599421.1, 777 aa), PPSC2_RS38035 (WP_013370559.1, 694 aa), PPSC2_RS56370 (WP_043886159.1, 785 aa)
  a 2'-deoxyribonucleoside 5'-diphosphate + [thioredoxin]-disulfide + H2O = a ribonucleoside 5'-diphosphate + [thioredoxin]-dithiol
- Tdk, Thymidine kinase (COG1435; EC 2.7.1.21): PPSC2_RS43705 (WP_170973174.1, 198 aa), PPSC2_RS56625 (WP_013385845.1, 200 aa)
  thymidine + ATP = dTMP + ADP + H(+)
- URH1, Pyrimidine-specific ribonucleoside hydrolase (COG1957; EC 3.2.2.8): PPSC2_RS33945 (WP_013369683.1, 311 aa), PPSC2_RS52620 (WP_013373569.1, 309 aa), PPSC2_RS52710 (WP_013373589.1, 318 aa)
  a pyrimidine ribonucleoside + H2O = a pyrimidine nucleobase + D-ribose
Not found in this genome: Udp (COG2820)
